Pyridoxine 5'-phosphate biosynthesis in Melopsittacus undulatus

Class: Cofactor biosynthesis. Proteins placed by automatic annotation (unreviewed entries).

Sub-pathway: pyridoxine 5'-phosphate from D-erythrose 4-phosphate
Step 3 of 5: phosphoserine transaminase (EC 2.6.1.52). Genes: LOC101874439 (A0A8C6NDP3)
  O-phospho-L-serine + 2-oxoglutarate = 3-phosphooxypyruvate + L-glutamate [RHEA:14329]
